Pathway: Ribosome - Trachypithecus francoisi (Francois's langur)
KEGG pathway tfn03010
Organism: Trachypithecus francoisi (Francois's langur) (Eukaryotes > Animals > Mammals > Primates)
Derived from the reference map by orthology, which does not show that the pathway is active here.
Class: Genetic Information Processing > Translation

Genes
- MRPL1 (117085432): large subunit ribosomal protein L1 [K02863]
- 117065970: large subunit ribosomal protein L10 [K02864]
- MRPL10 (117067141): large subunit ribosomal protein L10 [K02864]
- RPL10A (117087103): 60S ribosomal protein L10a [K02865]
- MRPL11 (117080566): large subunit ribosomal protein L11 [K02867]
- 117062113: 60S ribosomal protein L12-like [K02870]
- 117072800: 60S ribosomal protein L12-like [K02870]
- 117088168: 60S ribosomal protein L12-like [K02870]
- MRPL13 (117079122): large subunit ribosomal protein L13 [K02871]
- 117062949: 60S ribosomal protein L13a-like [K02872]
- MRPL14 (117087284): large subunit ribosomal protein L14 [K02874]
- 117077857: 60S ribosomal protein L14-like [K02875]
- MRPL15 (117078948): large subunit ribosomal protein L15 [K02876]
- MRPL16 (117081222): large subunit ribosomal protein L16 [K02878]
- MRPL17 (117080014): large subunit ribosomal protein L17 [K02879]
- MRPL18 (117096929): large subunit ribosomal protein L18 [K02881]
- RPL18A (117076454): 60S ribosomal protein L18a [K02882]
- 117092856: 60S ribosomal protein L18a-like [K02882]
- 117086970: 60S ribosomal protein L18-like [K02883]
- RPL18 (117091516): 60S ribosomal protein L18 [K02883]
- MRPL19 (117062080): large subunit ribosomal protein L19 [K02884]
- RPL19 (117067108): 60S ribosomal protein L19 [K02885]
- MRPL2 (117087244): large subunit ribosomal protein L2 [K02886]
- MRPL20 (117093465): large subunit ribosomal protein L20 [K02887]
- MRPL21 (117081631): large subunit ribosomal protein L21 [K02888]
- 117065454: 60S ribosomal protein L21-like [K02889]
- 117066029: 60S ribosomal protein L21 [K02889]
- 117089751: 60S ribosomal protein L21-like [K02889]
- MRPL22 (117065646): large subunit ribosomal protein L22 [K02890]
- 117082168: 60S ribosomal protein L22-like [K02891]
- RPL22L1 (117083726): 60S ribosomal protein L22-like 1 isoform X1 [K02891]
- 117092244: 60S ribosomal protein L22 [K02891]
- 117095820: 60S ribosomal protein L22-like [K02891]
- MRPL23 (117080111): large subunit ribosomal protein L23 [K02892]
- 117062918: 60S ribosomal protein L23a-like isoform X1 [K02893]
- RPL23A (117066444): 60S ribosomal protein L23a isoform X1 [K02893]
- 117092604: 60S ribosomal protein L23a-like [K02893]
- 117093458: 60S ribosomal protein L23a [K02893]
- 117065692: large subunit ribosomal protein L23e [K02894]
- RPL23 (117067114): large subunit ribosomal protein L23e [K02894]
- MRPL24 (117076794): large subunit ribosomal protein L24 [K02895]
- RSL24D1 (117070624): probable ribosome biogenesis protein RLP24 [K02896]
- RPL26L1 (117065465): 60S ribosomal protein L26-like 1 [K02898]
- RPL26 (117067721): 60S ribosomal protein L26 [K02898]
- 117068485: 60S ribosomal protein L26-like [K02898]
- 117076618: 60S ribosomal protein L26 [K02898]
- 117080813: 60S ribosomal protein L26-like [K02898]
- 117084319: 60S ribosomal protein L26 [K02898]
- 117092274: 60S ribosomal protein L26-like [K02898]
- 117094353: 60S ribosomal protein L26-like [K02898]
- 117063432: large subunit ribosomal protein L27 [K02899]
- MRPL27 (117067222): large subunit ribosomal protein L27 [K02899]
- 117098622: 60S ribosomal protein L27 [K02901]
- MRPL28 (117097915): large subunit ribosomal protein L28 [K02902]
- 117089509: large subunit ribosomal protein L28e [K02903]
- RPL28 (117091743): large subunit ribosomal protein L28e [K02903]
- MRPL3 (117084188): large subunit ribosomal protein L3 [K02906]
- 117097003: large subunit ribosomal protein L30 [K02907]
- MRPL30 (117099629): large subunit ribosomal protein L30 [K02907]
- 117073728: 60S ribosomal protein L31 [K02910]
- 117094798: 60S ribosomal protein L31-like [K02910]
- MRPL32 (117073265): large subunit ribosomal protein L32 [K02911]
- 117090419: large subunit ribosomal protein L32 [K02911]
- 117080574: 60S ribosomal protein L32-like [K02912]
- 117092744: 60S ribosomal protein L32 [K02912]
- MRPL33 (117062541): large subunit ribosomal protein L33 [K02913]
- 117064864: large subunit ribosomal protein L34 [K02914]
- MRPL34 (117076484): large subunit ribosomal protein L34 [K02914]
- 117081237: 60S ribosomal protein L34-like [K02915]
- MRPL35 (117062155): large subunit ribosomal protein L35 [K02916]
- RPL35A (117084495): 60S ribosomal protein L35a isoform X1 [K02917]
- 117088779: 60S ribosomal protein L35a-like [K02917]
- 117098082: 60S ribosomal protein L35a-like [K02917]
- 117069313: 60S ribosomal protein L35 [K02918]
- MRPL36 (117064715): large subunit ribosomal protein L36 [K02919]
- 117069409: large subunit ribosomal protein L36 [K02919]
- 117077941: 60S ribosomal protein L36-like [K02920]
- 117084899: 60S ribosomal protein L36-like [K02920]
- 117068989: 60S ribosomal protein L37a-like [K02921]
- 117073674: 60S ribosomal protein L37-like [K02922]
- 117079861: 60S ribosomal protein L37-like [K02922]
- 117065513: 60S ribosomal protein L39 [K02924]
- 117075903: 60S ribosomal protein L39-like [K02924]
- 117077891: 60S ribosomal protein L39-like [K02924]
- 117088049: 60S ribosomal protein L3 [K02925]
- MRPL4 (117076603): large subunit ribosomal protein L4 [K02926]
- UBA52 (117075959): ubiquitin-60S ribosomal protein L40 [K02927]
- 117079590: ubiquitin-large subunit ribosomal protein L40e [K02927]
- 117085673: ubiquitin-large subunit ribosomal protein L40e [K02927]
- 117088075: ubiquitin-large subunit ribosomal protein L40e [K02927]
- RPL4 (117070470): large subunit ribosomal protein L4e [K02930]
- 117083554: large subunit ribosomal protein L4e [K02930]
- MRPL12 (117066835): large subunit ribosomal protein L7/L12 [K02935]
- 117079268: 60S ribosomal protein L7a-like [K02936]
- 117091408: 60S ribosomal protein L7a-like [K02936]
- 117098842: 60S ribosomal protein L7a-like [K02936]
- 117071414: 60S ribosomal protein L7-like [K02937]
- RPL8 (117079503): large subunit ribosomal protein L8e [K02938]
- 117094585: large subunit ribosomal protein L8e [K02938]
- MRPL9 (117076101): large subunit ribosomal protein L9 [K02939]
- 117066053: 60S acidic ribosomal protein P1-like [K02942]
- 117069280: 60S acidic ribosomal protein P1-like [K02942]
- 117074186: 60S acidic ribosomal protein P1-like [K02942]
- 117082289: 60S acidic ribosomal protein P1-like [K02942]
- 117068504: large subunit ribosomal protein LP2 [K02943]
- RPLP2 (117079860): large subunit ribosomal protein LP2 [K02943]
- MRPS10 (117087219): small subunit ribosomal protein S10 [K02946]
- 117073099: 40S ribosomal protein S10-like [K02947]
- MRPS11 (117070254): small subunit ribosomal protein S11 [K02948]
- 117067224: 40S ribosomal protein S11-like [K02949]
- RPS11 (117091577): 40S ribosomal protein S11 [K02949]
- 117092765: 40S ribosomal protein S11-like [K02949]
- MRPS12 (117092498): small subunit ribosomal protein S12 [K02950]
- 117062997: 40S ribosomal protein S12-like [K02951]
- 117069223: 40S ribosomal protein S13-like [K02953]
- MRPS14 (117075899): small subunit ribosomal protein S14 [K02954]
- RPS14 (117065604): small subunit ribosomal protein S14e [K02955]
- 117083643: small subunit ribosomal protein S14e [K02955]
- MRPS15 (117092867): small subunit ribosomal protein S15 [K02956]
- 117087251: 40S ribosomal protein S15a-like [K02957]
- MRPS16 (117082695): small subunit ribosomal protein S16 [K02959]
- 117067666: small subunit ribosomal protein S17 [K02961]
- MRPS17 (117073523): small subunit ribosomal protein S17 [K02961]
- 117064569: 40S ribosomal protein S17-like [K02962]
- RPS17 (117071215): 40S ribosomal protein S17 [K02962]
- 117078914: 40S ribosomal protein S17 [K02962]
- 117085728: 40S ribosomal protein S17-like [K02962]
- 117070986: small subunit ribosomal protein S18 [K02963]
- MRPS18C (117085376): small subunit ribosomal protein S18 [K02963]
- MRPS18A (117087276): small subunit ribosomal protein S18 [K02963]
- 117083849: 40S ribosomal protein S18-like [K02964]
- RPS18 (117087043): 40S ribosomal protein S18 [K02964]
- 117090383: 40S ribosomal protein S18-like [K02964]
- 117075007: 40S ribosomal protein S19 [K02966]
- RPS19 (117075668): 40S ribosomal protein S19 isoform X1 [K02966]
- MRPS2 (117099180): small subunit ribosomal protein S2 [K02967]
- 117062205: 40S ribosomal protein S20-like [K02969]
- RPS20 (117079563): 40S ribosomal protein S20 [K02969]
- 117085959: 40S ribosomal protein S20-like [K02969]
- 117090047: 40S ribosomal protein S20-like [K02969]
- MRPS21 (117074830): small subunit ribosomal protein S21 [K02970]
- 117093814: small subunit ribosomal protein S21 [K02970]
- 117063938: 40S ribosomal protein S21-like [K02971]
- 117085364: 40S ribosomal protein S24-like [K02974]
- RPS27A (117062294): LOW QUALITY PROTEIN: ubiquitin-40S ribosomal protein S27a [K02977]
- 117074192: ubiquitin-40S ribosomal protein S27a-like [K02977]
- 117080264: ubiquitin-40S ribosomal protein S27a-like [K02977]
- 117087768: ubiquitin-40S ribosomal protein S27a-like [K02977]
- 117099658: ubiquitin-40S ribosomal protein S27a [K02977]
- 117093015: 40S ribosomal protein S27-like [K02978]
- 117067329: 40S ribosomal protein S29-like [K02980]
- 117071147: 40S ribosomal protein S29-like [K02980]
- 117078489: 40S ribosomal protein S29-like [K02980]
- 117092666: 40S ribosomal protein S29-like [K02980]
- 117065398: 40S ribosomal protein S2-like [K02981]
- 117069705: LOW QUALITY PROTEIN: 40S ribosomal protein S2-like [K02981]
- 117076813: 40S ribosomal protein S2-like [K02981]
- 117080174: 40S ribosomal protein S2-like [K02981]
- 117086754: 40S ribosomal protein S2-like [K02981]
- 117089681: 40S ribosomal protein S2-like [K02981]
- 117092242: 40S ribosomal protein S2-like [K02981]
- 117095130: 40S ribosomal protein S2-like [K02981]
- 117099701: 40S ribosomal protein S2-like [K02981]
- FAU (117081203): small subunit ribosomal protein S30e [K02983]
- 117069987: 40S ribosomal protein S3a-like [K02984]
- 117092617: 40S ribosomal protein S3a-like isoform X1 [K02984]
- 117094995: 40S ribosomal protein S3a-like [K02984]
- RPS3 (117080827): 40S ribosomal protein S3 [K02985]
- 117086068: 40S ribosomal protein S4-like [K02987]
- 117092149: 40S ribosomal protein S4, X isoform-like [K02987]
- 117093158: 40S ribosomal protein S4, X isoform-like [K02987]
- 117099569: small subunit ribosomal protein S5 [K02988]
- MRPS6 (117095730): small subunit ribosomal protein S6 [K02990]
- 117063728: small subunit ribosomal protein S6e [K02991]
- 117065200: small subunit ribosomal protein S6e [K02991]
- 117082680: small subunit ribosomal protein S6e [K02991]
- 117084893: small subunit ribosomal protein S6e [K02991]
- 117092123: small subunit ribosomal protein S6e [K02991]
- 117096550: small subunit ribosomal protein S6e [K02991]
- RPS6 (117098620): 40S ribosomal protein S6 [K02991]
- MRPS7 (117066673): small subunit ribosomal protein S7 [K02992]
- RPS7 (117062787): 40S ribosomal protein S7 [K02993]
- 117065348: 40S ribosomal protein S7-like [K02993]
- 117065755: 40S ribosomal protein S8-like [K02995]
- 117078520: 40S ribosomal protein S8-like [K02995]
- 117080628: 40S ribosomal protein S8-like [K02995]
- 117094804: 40S ribosomal protein S8 [K02995]
- MRPS9 (117062265): small subunit ribosomal protein S9 [K02996]
- 117090931: small subunit ribosomal protein S9e [K02997]
- RPS9 (117093692): small subunit ribosomal protein S9e [K02997]
- 117064340: 40S ribosomal protein SA-like [K02998]
- 117083875: 40S ribosomal protein SA-like [K02998]
- 117090260: 40S ribosomal protein SA-like [K02998]
- 117094683: 40S ribosomal protein SA-like [K02998]
- 117096634: 40S ribosomal protein SA-like [K02998]
- RACK1 (117064794): LOW QUALITY PROTEIN: receptor of activated protein C kinase 1 [K14753]
- 117066025: receptor of activated protein C kinase 1-like [K14753]
- 117082481: receptor of activated protein C kinase 1 [K14753]
- MRPL58 (117066656): peptidyl-tRNA hydrolase ICT1, mitochondrial [K15033; EC 3.1.1.29]
- MRPS18B (117088403): small subunit ribosomal protein S18b, mitochondrial [K16174]
- AURKAIP1 (117093466): aurora kinase A-interacting protein (small subunit ribosomal protein S38) [K16830]
- MRPS22 (117084121): small subunit ribosomal protein S22 [K17401]
- 117086021: small subunit ribosomal protein S22 [K17401]
- MRPS23 (117067283): small subunit ribosomal protein S23 [K17402]
- MRPS24 (117073292): small subunit ribosomal protein S24 [K17403]
- 117097599: small subunit ribosomal protein S24 [K17403]
- MRPS25 (117083308): small subunit ribosomal protein S25 [K17404]
- MRPS26 (117068543): small subunit ribosomal protein S26 [K17405]
- MRPS27 (117065236): small subunit ribosomal protein S27 [K17406]
- MRPS28 (117079547): small subunit ribosomal protein S28 [K17407]
- DAP3 (117074560): 28S ribosomal protein S29, mitochondrial isoform X1 [K17408]
- 117085139: LOW QUALITY PROTEIN: 28S ribosomal protein S29, mitochondrial-like [K17408]
- MRPS30 (117065084): small subunit ribosomal protein S30 [K17409]
- MRPS31 (117096945): small subunit ribosomal protein S31 [K17410]
- MRPS33 (117072664): small subunit ribosomal protein S33 [K17411]
- 117086416: small subunit ribosomal protein S33 [K17411]
- MRPS34 (117097844): small subunit ribosomal protein S34 [K17412]
- MRPS35 (117090350): small subunit ribosomal protein S35 [K17413]
- MRPL37 (117092544): large subunit ribosomal protein L37 [K17418]
- MRPL38 (117066700): large subunit ribosomal protein L38 [K17419]
- MRPL39 (117095624): large subunit ribosomal protein L39 [K17420]
- MRPL41 (117099083): large subunit ribosomal protein L41 [K17422]
- MRPL42 (117089623): large subunit ribosomal protein L42 [K17423]
- MRPL43 (117068338): large subunit ribosomal protein L43 [K17424]
- MRPL44 (117094454): large subunit ribosomal protein L44 [K17425; EC 3.1.26.-]
- MRPL46 (117070253): large subunit ribosomal protein L46 [K17427]
- 117069354: large subunit ribosomal protein L47 [K17428]
- MRPL47 (117083768): large subunit ribosomal protein L47 [K17428]
- MRPL48 (117081527): large subunit ribosomal protein L48 [K17429]
- MRPL49 (117081202): large subunit ribosomal protein L49 [K17430]
- MRPL50 (117098908): large subunit ribosomal protein L50 [K17431]
- MRPL51 (117090641): large subunit ribosomal protein L51 [K17432]
- MRPL52 (117069997): large subunit ribosomal protein L52 [K17433]
- MRPL54 (117076552): large subunit ribosomal protein L54 [K17435]
- MRPL55 (117076095): large subunit ribosomal protein L55 [K17436]
- PTCD3 (117062151): pentatricopeptide repeat domain-containing protein 3, mitochondrial isoform X1 [K17659]
